Protein biosynthesis > ribosome biogenesis > small ribosomal subunit (SSU) > SSU proteome > component RPS17
Aquilegia oxysepala, MapMan bin assignment (PLAZA 5.0)

Identifier: 17.1.3.1.19
Parent bin: Protein biosynthesis > ribosome biogenesis > small ribosomal subunit (SSU) > SSU proteome

Genes assigned to this bin (3):
- Aqoxy2G01024
- Aqoxy4G02701
- Aqoxy5G02350
